Organism: Metallosphaera cuprina Ar-4. Proteins placed by automatic annotation (unreviewed entries).

Member: thymidylate synthase (FAD) (EC 2.1.1.148). Genes: thyX (Mcup_0390, F4FZR9)
  dUMP + (6R)-5,10-methylene-5,6,7,8-tetrahydrofolate + NADPH + H(+) = dTMP + (6S)-5,6,7,8-tetrahydrofolate + NADP(+) [RHEA:29043]

Pathway: dTTP biosynthesis (pyrimidine metabolism) in Metallosphaera cuprina Ar-4.
